EMBL GEMs Gordonia sihwensis NBRC 108236: Polyprenyl Metabolism
Organism: Gordonia sihwensis NBRC 108236
4 reactions and 1 gene.
The model file names no subsystems; reactions are grouped by the subsystem or pathway that their identifiers have in BiGG, VMH, KEGG or MetaCyc, so a group may be only a fragment of its pathway.

- Farnesyl diphosphate + 7 Isopentenyl diphosphate => 7 Diphosphate + (E,E,E,E,E,E,E,Z,Z) Decaprenyl diphosphate in the cytosol. DCPDPS, no gene assigned.
- Isopentenyl diphosphate + (E,E,E,E,E,E,E,Z,Z) Decaprenyl diphosphate => Diphosphate + Undecaprenyl diphosphate in the cytosol. UDPDPS2, encoded by WP_006897650.1.
- Farnesyl diphosphate + 7 Isopentenyl diphosphate => 7 Diphosphate + All trans Decaprenyl diphosphate in the cytosol. Decaprenyl synthase (EC 2.5.1.91), no gene assigned.
- Isopentenyl diphosphate + All trans Decaprenyl diphosphate => Diphosphate + Undecaprenyl diphosphate in the cytosol. Undecaprenyl-diphosphate synthase, encoded by WP_006897650.1.